Organism: Brassica napus
Source: MapMan bin assignment (PLAZA 5.0)

Genes assigned to this bin (4):
C03p19190, A03p16300, A10p07980, C09p39820

MapMan bin: RNA biosynthesis > RNA polymerase III-dependent transcription > TFIIIc transcription factor complex > component TFC2/YY1
Identifier: 15.4.4.2
Parent bin: RNA biosynthesis > RNA polymerase III-dependent transcription > TFIIIc transcription factor complex
